# Phytohormone action > brassinosteroid > biosynthesis

Organism: Lotus japonicus
Source: MapMan bin assignment (PLAZA 5.0)

Phytohormone action > brassinosteroid > biosynthesis > steroid 22-alpha-hydroxylase (DWF4) (2):
Lj2g0022346, Lj4g0008515

Phytohormone action > brassinosteroid > biosynthesis > steroid 3-dehydrogenase (CPD) (2):
- Lj6g0025590
- LjContig00357g0020075

Phytohormone action > brassinosteroid > biosynthesis > steroid 5-alpha-reductase (DET2) (1):
Lj1g0013091

Phytohormone action > brassinosteroid > biosynthesis > 3-epi-6-deoxocathasterone 23-monooxygenase (3):
Lj2g0001294, Lj3g0025283, Lj4g0020011

Phytohormone action > brassinosteroid > biosynthesis > 6-deoxocastasterone 6-oxidase (BR6OX) (4):
Lj1g0013308, Lj2g0000392, Lj2g0003518, Lj2g0025933

Identifier: 11.3.1
Parent bin: Phytohormone action > brassinosteroid
Child terms with annotated genes: Phytohormone action > brassinosteroid > biosynthesis > steroid 22-alpha-hydroxylase (DWF4) (2); Phytohormone action > brassinosteroid > biosynthesis > steroid 3-dehydrogenase (CPD) (2); Phytohormone action > brassinosteroid > biosynthesis > steroid 5-alpha-reductase (DET2) (1); Phytohormone action > brassinosteroid > biosynthesis > 3-epi-6-deoxocathasterone 23-monooxygenase (3); Phytohormone action > brassinosteroid > biosynthesis > 6-deoxocastasterone 6-oxidase (BR6OX) (4)
